(R)-mevalonate biosynthesis in Gomphillus americanus

Class: Metabolic intermediate biosynthesis. Proteins placed by automatic annotation (unreviewed entries).

Sub-pathway: (R)-mevalonate from acetyl-CoA
Step 3 of 3: hydroxymethylglutaryl-CoA reductase (NADPH) (EC 1.1.1.34). Genes: GOMPHAMPRED_000353 (A0A8H3EAN0)
  (R)-mevalonate + 2 NADP(+) + CoA = (3S)-3-hydroxy-3-methylglutaryl-CoA + 2 NADPH + 2 H(+) [RHEA:15989]
